L-lysine degradation via saccharopine pathway in Marinobacter confluentis

Class: Amino-acid degradation. Proteins placed by automatic annotation (unreviewed entries).

Sub-pathway: glutaryl-CoA from L-lysine
Step 6 of 6: dihydrolipoyllysine-residue succinyltransferase (EC 2.3.1.61). Genes: odhB (E5Q11_04375, A0A4Z1CC65)
  N(6)-[(R)-dihydrolipoyl]-L-lysyl-[protein] + succinyl-CoA = N(6)-[(R)-S(8)-succinyldihydrolipoyl]-L-lysyl-[protein] + CoA [RHEA:15213]
